Pentose phosphate pathway in Halodesulfovibrio spirochaetisodalis

Class: Carbohydrate degradation. Proteins placed by automatic annotation (unreviewed entries).

Sub-pathway: D-glyceraldehyde 3-phosphate and beta-D-fructose 6-phosphate from D-ribose 5-phosphate and D-xylulose 5-phosphate (non-oxidative stage)
Step 2 of 3: transaldolase (EC 2.2.1.2). Genes: tal (SP90_00840, A0A1B7XQB3)
  D-sedoheptulose 7-phosphate + D-glyceraldehyde 3-phosphate = D-erythrose 4-phosphate + beta-D-fructose 6-phosphate [RHEA:17053]

Sub-pathway: D-ribulose 5-phosphate from D-glucose 6-phosphate (oxidative stage)
Step 1 of 3: glucose-6-phosphate dehydrogenase (NADP(+)) (EC 1.1.1.49); glucose-6-phosphate dehydrogenase [NAD(P)(+)] (EC 1.1.1.363). Genes: zwf (SP90_05490, A0A1B7XGE1)
  D-glucose 6-phosphate + NADP(+) = 6-phospho-D-glucono-1,5-lactone + NADPH + H(+) [RHEA:15841]
Step 2 of 3: 6-phosphogluconolactonase (EC 3.1.1.31). Genes: pgl (SP90_00040, A0A1B7XPP0)
  6-phospho-D-glucono-1,5-lactone + H2O = 6-phospho-D-gluconate + H(+) [RHEA:12556]

Not placed at a step:
Other members. Genes: SP90_05485 (A0A1B7XG62)
